One subsystem of Gut microbiome atlas model msp_1493, a genome-scale metabolic model of unclassified Bacteroides (metagenomic species pangenome msp_1493): 14 reactions.
The model file names no subsystems; reactions are grouped by the subsystem or pathway that their identifiers have in BiGG, VMH, KEGG or MetaCyc, so a group may be only a fragment of its pathway.

reaction | equation | compartment | EC | gene rule | PMID
UDPglucose 4-epimerase | UDP-glucose <-> UDP-galactose | cytosol | 5.1.3.2 | - | -
UDP-D-galactopyranose furanomutase | UDP-galactose <-> UDP-D-galacto-1,4-furanose | cytosol | 5.4.99.9 | - | -
UDPglucose:alpha-D-galactose-1-phosphate uridylyltransferase | UDP-glucose + D-Galactose 1-phosphate <-> UDP-galactose + Glucose-1-phosphate | cytosol | 2.7.7.12 | - | -
alpha-D-Glucoside glucohydrolase | H2O + Sucrose -> D-Glucose + D-Fructose | cytosol | 3.2.1.20, 3.2.1.26, 3.2.1.48 | - | -
ATP:D-galactose 1-phosphotransferase | ATP + Galactose -> ADP + D-Galactose 1-phosphate | cytosol | 2.7.1.6 | - | -
Raffinose fructohydrolase | H2O + Melitose -> D-Fructose + Melibiose | cytosol | 3.2.1.26 | - | -
D-Galactose 6-phosphate ketol-isomerase | 6-Phospho-D-galactose <-> D-Tagatose 6-phosphate | cytosol | 5.3.1.26 | - | -
ATP:D-tagatose-6-phosphate 1-phosphotransferase | ATP + D-Tagatose 6-phosphate -> ADP + D-Tagatose 1,6-biphosphate | cytosol | 2.7.1.11, 2.7.1.144, 2.7.1.145, 2.7.1.56 | - | -
ITP:D-Tagatose 6-phosphate 1-phosphotransferase | ITP + D-Tagatose 6-phosphate <-> IDP + D-Tagatose 1,6-biphosphate | cytosol | 2.7.1.11 | - | -
CTP:D-Tagatose 6-phosphate 1-phosphotransferase | CTP + D-Tagatose 6-phosphate -> CDP + D-Tagatose 1,6-biphosphate | cytosol | 2.7.1.11 | - | -
UTP:D-Tagatose 6-phosphate 1-phosphotransferase | UTP + D-Tagatose 6-phosphate -> UDP + D-Tagatose 1,6-biphosphate | cytosol | 2.7.1.11 | - | -
Stachyose fructohydrolase | H2O + Stachyose -> D-Fructose + Manninotriose | cytosol | 3.2.1.26 | - | -
Protein-N(pai)-phosphohistidine:sugar N(pai)-phosphotransferase | H+ + LACT + Protein N-pros-phosphohistidine -> Lactose-6-phosphate + Protein histidine | cytosol | 2.7.1.69 | - | -
Protein-N(pai)-phosphohistidine:sugar N(pai)-phosphotransferase | H+ + Dulcose + Protein N-pros-phosphohistidine -> Galactitol 1-phosphate + Protein histidine | cytosol | 2.7.1.69 | - | -

Subsystem: Galactose metabolism